7,8-dihydroneopterin triphosphate biosynthesis in Photobacterium ganghwense

Class: Cofactor biosynthesis. Proteins placed by automatic annotation (unreviewed entries).

Sub-pathway: 7,8-dihydroneopterin triphosphate from GTP
Step 1 of 1: GTP cyclohydrolase I (EC 3.5.4.16). Genes: folE (ABT57_12090, A0A0J1HA55)
  GTP + H2O = 7,8-dihydroneopterin 3'-triphosphate + formate + H(+) [RHEA:17473]
